Histidine metabolism in Methylotenera versatilis 301
Subsystem of EMBL GEMs Methylotenera versatilis 301, a genome-scale metabolic model of Methylotenera versatilis 301. It holds 15 reactions and 14 genes.
The model file names no subsystems; reactions are grouped by the subsystem or pathway that their identifiers have in BiGG, VMH, KEGG or MetaCyc, so a group may be only a fragment of its pathway.

- ATP + Alpha-D-Ribose 5-phosphate <-> AMP + H+ + 5-Phospho-alpha-D-ribose 1-diphosphate in the cytosol. Phosphoribosylpyrophosphate synthetase (EC 2.7.6.1), encoded by WP_013148788.1.
- ATP + 5-Phospho-alpha-D-ribose 1-diphosphate -> Diphosphate + 1-(5-Phosphoribosyl)-ATP in the cytosol. ATP phosphoribosyltransferase (EC 2.4.2.17), encoded by WP_013147005.1.
- H2O + 1-(5-Phosphoribosyl)-ATP -> H+ + Diphosphate + 1-(5-Phosphoribosyl)-AMP in the cytosol. Phosphoribosyl-ATP pyrophosphatase (EC 3.6.1.31), encoded by WP_013147014.1.
- H2O + 1-(5-Phosphoribosyl)-AMP -> 1-(5-Phosphoribosyl)-5-[(5-phosphoribosylamino)methylideneamino]imidazole-4-carboxamide in the cytosol. Phosphoribosyl-AMP cyclohydrolase (EC 3.5.4.19), encoded by WP_013147013.1.
- 1-(5-Phosphoribosyl)-5-[(5-phosphoribosylamino)methylideneamino]imidazole-4-carboxamide <-> 5-[(5-phospho-1-deoxyribulos-1-ylamino)methylideneamino]-1-(5-phosphoribosyl)imidazole-4-carboxamide in the cytosol. 1-(5-phosphoribosyl)-5-[(5-phosphoribosylamino)methylideneamino)imidazole-4-carboxamide isomerase (EC 5.3.1.16), encoded by WP_013147011.1 or WP_013148237.1.
- L-Glutamine + 5-[(5-phospho-1-deoxyribulos-1-ylamino)methylideneamino]-1-(5-phosphoribosyl)imidazole-4-carboxamide -> 5-Amino-1-(5-Phospho-D-ribosyl)imidazole-4-carboxamide + D-erythro-1-(Imidazol-4-yl)glycerol 3-phosphate + L-Glutamate + H+ in the cytosol. Imidazole-glycerol-3-phosphate synthase (EC 4.1.3.-), encoded by WP_013147010.1 and WP_013147012.1.
- D-erythro-1-(Imidazol-4-yl)glycerol 3-phosphate -> H2O + 3-(Imidazol-4-yl)-2-oxopropyl phosphate in the cytosol. Imidazoleglycerol-phosphate dehydratase (EC 4.2.1.19), encoded by WP_013147009.1.
- L-Glutamate + 3-(Imidazol-4-yl)-2-oxopropyl phosphate -> 2-Oxoglutarate + L-Histidinol phosphate in the cytosol. Histidinol-phosphate transaminase (EC 2.6.1.9), encoded by WP_013147007.1.
- H2O + L-Histidinol phosphate -> L-Histidinol + Phosphate in the cytosol. Histidinol-phosphatase (EC 3.1.3.15), encoded by WP_013148822.1.
- H2O + L-Histidinol + 2 NAD+ -> 3 H+ + L-Histidine + 2 NADH in the cytosol. Histidinol dehydrogenase (EC 1.1.1.23), encoded by WP_013147006.1.
- L-Histidine -> Ammonium + Urocanate in the cytosol. Histidase r (EC 4.3.1.3), encoded by WP_013148766.1.
- H2O + Urocanate -> 4-Imidazolone-5-propanoate in the cytosol. Urocanase (EC 4.2.1.49), no gene assigned.
- H2O + 4-Imidazolone-5-propanoate -> H+ + N-Formimidoyl-L-glutamate in the cytosol. Imidazolonepropionase (EC 3.5.2.7), no gene assigned.
- 2 H+ + H2O + N-Formimidoyl-L-glutamate -> Ammonia + N-Formyl-L-glutamate in the cytosol. FORGLUIH (EC 3.5.3.13), no gene assigned.
- H2O + N-Formyl-L-glutamate -> Formate + L-Glutamate + 2 H+ in the cytosol. N-Formyl-L-glutamate amidohydrolase (EC 3.5.1.68), encoded by WP_013148117.1.